Organism: Halococcus thailandensis JCM 13552. Proteins placed by automatic annotation (unreviewed entries).

Sub-pathway: L-leucine from 3-methyl-2-oxobutanoate
Step 2 of 4: 3-isopropylmalate dehydratase (EC 4.2.1.33). Genes: C451_17950 (M0MXE2), leuC (C451_17955, M0MYL7)
  (2R,3S)-3-isopropylmalate = (2S)-2-isopropylmalate [RHEA:32287]
Step 4 of 4: branched-chain-amino-acid transaminase (EC 2.6.1.42). Genes: ilvE (C451_11828, M0N6T7)
  L-isoleucine + 2-oxoglutarate = (S)-3-methyl-2-oxopentanoate + L-glutamate [RHEA:24801]
  L-leucine + 2-oxoglutarate = 4-methyl-2-oxopentanoate + L-glutamate [RHEA:18321]
  L-valine + 2-oxoglutarate = 3-methyl-2-oxobutanoate + L-glutamate [RHEA:24813]

Pathway: L-leucine biosynthesis (amino-acid biosynthesis) in Halococcus thailandensis JCM 13552.
